A KEGG organism pathway
Organism: Polaribacter sejongensis (Prokaryotes > Bacteria > Bacteroidota > Polaribacter)
Genes are placed on KEGG's reference pathway by orthology. The organism may not use every step.

[Reaction sequence 1 (genes listed for only part of it)]
1) D-Galactose => alpha-D-Galactose. Reaction R10619. No gene is listed for this step.
2) alpha-D-Galactose => alpha-D-Galactose 1-phosphate. ATP + alpha-D-Galactose <=> ADP + alpha-D-Galactose 1-phosphate (R01092, EC 2.7.1.6). Catalysed by galactokinase: galK (NQP51_09585).
3) alpha-D-Galactose 1-phosphate + UDP-glucose <=> UDP-alpha-D-galactose + D-Glucose 1-phosphate. UDP-glucose + alpha-D-Galactose 1-phosphate <=> D-Glucose 1-phosphate + UDP-alpha-D-galactose (R00955, EC 2.7.7.12). Catalysed by UDPglucose--hexose-1-phosphate uridylyltransferase: NQP51_09590.
4) UDP-alpha-D-galactose <=> UDP-glucose. UDP-glucose <=> UDP-alpha-D-galactose (R00291, EC 5.1.3.2). Catalysed by UDP-glucose 4-epimerase: galE (NQP51_15785).

[Further reactions]
D-Tagatose 6-phosphate <=> D-Tagatose 1,6-bisphosphate. D-Tagatose 6-phosphate + ATP <=> D-Tagatose 1,6-bisphosphate + ADP (R03236, EC 2.7.1.11). Catalysed by 6-phosphofructokinase 1: pfkA (NQP51_05520); 6-phosphofructokinase 2: NQP51_06085; ATP-dependent phosphofructokinase / diphosphate-dependent phosphofructokinase: NQP51_00385.
D-Tagatose 6-phosphate <=> D-Tagatose 1,6-bisphosphate. CTP + D-Tagatose 6-phosphate <=> CDP + D-Tagatose 1,6-bisphosphate (R03237, EC 2.7.1.11). Catalysed by 6-phosphofructokinase 1: pfkA; 6-phosphofructokinase 2: NQP51_06085.
D-Tagatose 6-phosphate <=> D-Tagatose 1,6-bisphosphate. UTP + D-Tagatose 6-phosphate <=> UDP + D-Tagatose 1,6-bisphosphate (R03238, EC 2.7.1.11). Catalysed by 6-phosphofructokinase 1: pfkA; 6-phosphofructokinase 2: NQP51_06085.
D-Tagatose 6-phosphate <=> D-Tagatose 1,6-bisphosphate. ITP + D-Tagatose 6-phosphate <=> IDP + D-Tagatose 1,6-bisphosphate (R03239, EC 2.7.1.11). Catalysed by 6-phosphofructokinase 1: pfkA; 6-phosphofructokinase 2: NQP51_06085.
Lactose => alpha-D-Glucose + D-Galactose. Lactose + H2O <=> alpha-D-Glucose + D-Galactose (R01678, EC 3.2.1.23). Catalysed by beta-galactosidase: NQP51_12040.
Galactan => D-Galactose. Galactan + H2O <=> D-Galactose + Galactan (R01105, EC 3.2.1.23). Catalysed by beta-galactosidase: NQP51_12040.
Sucrose => D-Glucose + D-Fructose. Sucrose + H2O <=> D-Fructose + D-Glucose (R00801, EC 3.2.1.20). Catalysed by alpha-glucosidase: NQP51_03465, NQP51_09035.
D-Glucose 1-phosphate <=> alpha-D-Glucose 6-phosphate (R00959, EC 5.4.2.2). Catalysed by phosphoglucomutase: NQP51_05845.

Name of this pathway: Galactose metabolism - Polaribacter sejongensis
KEGG pathway pun00052
Class: Metabolism > Carbohydrate metabolism

[Modules complete in this genome]
Galactose degradation, Leloir pathway, galactose => alpha-D-glucose-1P (M00632)
UDP-Gal biosynthesis, Gal => UDP-Gal (M00554)
